Organism: Olea europaea
Source: MapMan bin assignment (PLAZA 5.0)

T3-class gamma-glutamyl transpeptidase (3):
Oeu002115.1, Oeu036245.1, Oeu048291.1

MapMan bin: Protein homeostasis > proteolysis > threonine-type peptidase activities
Identifier: 19.4.4
Parent bin: Protein homeostasis > proteolysis
Child terms with annotated genes: Protein homeostasis > proteolysis > threonine-type peptidase activities > T3-class gamma-glutamyl transpeptidase (GGT) (3)
